L-tryptophan biosynthesis in Neoundibacterium parvum

Class: Amino-acid biosynthesis. Proteins placed by automatic annotation (unreviewed entries).

Sub-pathway: L-tryptophan from chorismate
Step 1 of 5: anthranilate synthase (EC 4.1.3.27). Genes: trpE (EJN92_12430, A0A3S9HKU3)
  chorismate + L-glutamine = anthranilate + pyruvate + L-glutamate + H(+) [RHEA:21732]
Step 2 of 5: anthranilate phosphoribosyltransferase (EC 2.4.2.18). Genes: trpD (EJN92_12420, A0A3S9HKW3)
  N-(5-phospho-beta-D-ribosyl)anthranilate + diphosphate = 5-phospho-alpha-D-ribose 1-diphosphate + anthranilate [RHEA:11768]
Step 3 of 5: phosphoribosylanthranilate isomerase (EC 5.3.1.24). Genes: trpF (EJN92_18080, A0A3Q9BTE1)
  N-(5-phospho-beta-D-ribosyl)anthranilate = 1-(2-carboxyphenylamino)-1-deoxy-D-ribulose 5-phosphate [RHEA:21540]
Step 4 of 5: indole-3-glycerol-phosphate synthase (EC 4.1.1.48). Genes: trpC (EJN92_12415, A0A3Q9BRA4)
  1-(2-carboxyphenylamino)-1-deoxy-D-ribulose 5-phosphate + H(+) = (1S,2R)-1-C-(indol-3-yl)glycerol 3-phosphate + CO2 + H2O [RHEA:23476]
Step 5 of 5: tryptophan synthase (EC 4.2.1.20). Genes: trpB (EJN92_18085, A0A3S5HM23), trpA (EJN92_18090, A0A3S9HNS3)
  (1S,2R)-1-C-(indol-3-yl)glycerol 3-phosphate + L-serine = D-glyceraldehyde 3-phosphate + L-tryptophan + H2O [RHEA:10532]
